A KEGG organism pathway
Organism: Microbacterium neungamense (Prokaryotes > Bacteria > Actinomycetota > Microbacterium)
Genes are placed on KEGG's reference pathway by orthology. The organism may not use every step.

[Reactions]
  Propanoyl-CoA <=> Propenoyl-CoA. Propanoyl-CoA + Oxygen <=> Propenoyl-CoA + Hydrogen peroxide (R12356, EC 1.3.3.6). Catalysed by acyl-CoA oxidase: JSY13_01115.
  Propenoyl-CoA <=> 3-Hydroxypropionyl-CoA. 3-Hydroxypropionyl-CoA <=> Propenoyl-CoA + H2O (R03045, EC 4.2.1.17). Catalysed by enoyl-CoA hydratase: JSY13_11185.
  3-Oxopropanoate => Acetyl-CoA. 3-Oxopropanoate + CoA + NAD+ <=> Acetyl-CoA + CO2 + NADH + H+ (R00705, EC 1.2.1.18, 1.2.1.27). Catalysed by malonate-semialdehyde dehydrogenase (acetylating) / methylmalonate-semialdehyde dehydrogenase: JSY13_11200.
  3-Oxopropanoate => Acetyl-CoA. 3-Oxopropanoate + CoA + NADP+ <=> Acetyl-CoA + CO2 + NADPH + H+ (R00706, EC 1.2.1.18). Catalysed by malonate-semialdehyde dehydrogenase (acetylating) / methylmalonate-semialdehyde dehydrogenase: JSY13_11200.
  Propanoyl-CoA => (S)-Methylmalonyl-CoA. ATP + Propanoyl-CoA + HCO3- <=> ADP + Orthophosphate + (S)-Methylmalonyl-CoA (R01859, EC 6.4.1.3). Catalysed by acetyl-CoA/propionyl-CoA/long-chain acyl-CoA carboxylase, biotin carboxylase, biotin carboxyl carrier protein: JSY13_00880, JSY13_08685; propionyl-CoA/long-chain acyl-CoA carboxylase carboxyl transferase subunit: JSY13_08650.
  2-Methylcitrate => (Z)-But-2-ene-1,2,3-tricarboxylate. 2-Methylcitrate <=> (Z)-But-2-ene-1,2,3-tricarboxylate + H2O (R04424, EC 4.2.1.79). Catalysed by 2-methylcitrate dehydratase: JSY13_11240.
  (2S,3R)-3-Hydroxybutane-1,2,3-tricarboxylate <=> Succinate. (2S,3R)-3-Hydroxybutane-1,2,3-tricarboxylate <=> Pyruvate + Succinate (R00409, EC 4.1.3.30). Catalysed by methylisocitrate lyase: prpB (JSY13_11235).
  Propanoyl-CoA <=> Propionyladenylate. Propionyladenylate + CoA <=> AMP + Propanoyl-CoA (R00926, EC 6.2.1.1). Catalysed by acetyl-CoA synthetase: acs (JSY13_09850).
  Propionyladenylate <=> Propanoate. ATP + Propanoate <=> Diphosphate + Propionyladenylate (R01354, EC 6.2.1.1). Catalysed by acetyl-CoA synthetase: acs.
  Propanoyl phosphate <=> Propanoyl-CoA. Propanoyl-CoA + Orthophosphate <=> Propanoyl phosphate + CoA (R00921, EC 2.3.1.8). Catalysed by phosphate acetyltransferase: pta (JSY13_09990).
  Thiamin diphosphate + 2-Oxobutanoate => 2-(alpha-Hydroxypropyl)thiamine diphosphate. 2-Oxobutanoate + Thiamin diphosphate <=> 2-(alpha-Hydroxypropyl)thiamine diphosphate + CO2 (R10996, EC 1.2.4.4). Catalysed by 2-oxoisovalerate dehydrogenase E1 component subunit alpha: pdhA (JSY13_02895), pdhA (JSY13_06935), JSY13_12140; 2-oxoisovalerate dehydrogenase E1 component subunit beta: JSY13_02890, JSY13_06930, JSY13_12135.
  2-(alpha-Hydroxypropyl)thiamine diphosphate + Enzyme N6-(lipoyl)lysine <=> Enzyme N6-(S-propyldihydrolipoyl)lysine + Thiamin diphosphate (R10997, EC 1.2.4.4). Catalysed by 2-oxoisovalerate dehydrogenase E1 component subunit alpha: pdhA, JSY13_12140; 2-oxoisovalerate dehydrogenase E1 component subunit beta: JSY13_02890, JSY13_06930, JSY13_12135.
  Enzyme N6-(S-propyldihydrolipoyl)lysine => Enzyme N6-(dihydrolipoyl)lysine + Propanoyl-CoA. Propanoyl-CoA + Enzyme N6-(dihydrolipoyl)lysine <=> CoA + Enzyme N6-(S-propyldihydrolipoyl)lysine (R10998, EC 2.3.1.168). Catalysed by 2-oxoisovalerate dehydrogenase E2 component (dihydrolipoyl transacylase): JSY13_02885, JSY13_06925, JSY13_12130.
  Enzyme N6-(dihydrolipoyl)lysine => Enzyme N6-(lipoyl)lysine. Enzyme N6-(dihydrolipoyl)lysine + NAD+ <=> Enzyme N6-(lipoyl)lysine + NADH + H+ (R07618, EC 1.8.1.4). Catalysed by dihydrolipoyl dehydrogenase: lpdA (JSY13_06105), lpdA (JSY13_07980).
  Propanoate <=> Propanoyl phosphate. ATP + Propanoate <=> ADP + Propanoyl phosphate (R01353, EC 2.7.2.1). Catalysed by acetate kinase: JSY13_09985.
  beta-Alanine <=> 3-Oxopropanoate. beta-Alanine + 2-Oxoglutarate <=> 3-Oxopropanoate + L-Glutamate (R00908, EC 2.6.1.19). Catalysed by 4-aminobutyrate aminotransferase / (S)-3-amino-2-methylpropionate transaminase / 5-aminovalerate transaminase: gabT (JSY13_10200).
  Acetyl-CoA => Malonyl-CoA. ATP + Acetyl-CoA + HCO3- <=> ADP + Orthophosphate + Malonyl-CoA (R00742, EC 6.4.1.2). Catalysed by acetyl-CoA/propionyl-CoA/long-chain acyl-CoA carboxylase, biotin carboxylase, biotin carboxyl carrier protein: JSY13_00880, JSY13_08685.
  (S)-Methylmalonate semialdehyde => Propanoyl-CoA. (S)-Methylmalonate semialdehyde + CoA + NAD+ <=> Propanoyl-CoA + CO2 + NADH + H+ (R00935, EC 1.2.1.27). Catalysed by malonate-semialdehyde dehydrogenase (acetylating) / methylmalonate-semialdehyde dehydrogenase: JSY13_11200.
  Succinate <=> Succinyl-CoA. ATP + Succinate + CoA <=> ADP + Orthophosphate + Succinyl-CoA (R00405, EC 6.2.1.5). Catalysed by succinyl-CoA synthetase alpha subunit: sucD (JSY13_02520); succinyl-CoA synthetase beta subunit: sucC (JSY13_02515).

This pathway is Propanoate metabolism - Microbacterium neungamense.
KEGG pathway mnf00640
Class: Metabolism > Carbohydrate metabolism

[Modules complete in this genome]
  Methylcitrate cycle (M00982)
